# Pantothenate and CoA biosynthesis - Methylobacterium brachiatum
KEGG pathway mbrc00770
Organism: Methylobacterium brachiatum (Prokaryotes > Bacteria > Alphaproteobacteria > Methylobacterium)
The steps and any description are KEGG's general ones. This genome's genes are matched to them by orthology.
Only part of this genome's gene assignments is listed here.
Class: Metabolism > Metabolism of cofactors and vitamins

[Reactions]
  Pyruvate => (S)-2-Acetolactate. (S)-2-Acetolactate + CO2 <=> 2 Pyruvate (R00226, EC 2.2.1.6). Catalysed by acetolactate synthase I/III small subunit: ilvN (EBB05_17290).
